Protein translocation > nucleus > nucleocytoplasmic transport > cargo receptor activities > export karyopherin (XPO3/XPOT)
Schrenkiella parvula, MapMan bin assignment (PLAZA 5.0)

Identifier: 23.5.1.2.11
Parent bin: Protein translocation > nucleus > nucleocytoplasmic transport > cargo receptor activities

Genes assigned to this bin (1):
- Sp5g27640
